S-adenosylmethioninamine biosynthesis in Ophiophagus hannah

Class: Amine and polyamine biosynthesis. Proteins placed by automatic annotation (unreviewed entries).

Sub-pathway: S-adenosylmethioninamine from S-adenosyl-L-methionine
Step 1 of 1: adenosylmethionine decarboxylase (EC 4.1.1.50). Genes: AMD1 (L345_11315, V8NN16)
  S-adenosyl-L-methionine + H(+) = S-adenosyl 3-(methylsulfanyl)propylamine + CO2 [RHEA:15981]
